Multi-process regulation > phosphatidylinositol and inositol phosphate system > biosynthesis > myo-inositol-1-phosphate synthase (MIPS)
Triticum dicoccoides, MapMan bin assignment (PLAZA 5.0)

Identifier: 27.5.1.3
Parent bin: Multi-process regulation > phosphatidylinositol and inositol phosphate system > biosynthesis

Genes assigned to this bin (2):
- LOC119291410 (inositol-3-phosphate synthase-like)
- LOC119284757 (inositol-3-phosphate synthase)
